Organism: Glycine max
Source: MapMan bin assignment (PLAZA 5.0)

Genes assigned to this bin (1):
- LOC100782218 (putative pentatricopeptide repeat-containing protein At3g05240)

MapMan bin: RNA processing > organelle machinery > RNA modification > C-to-U RNA editing > PPR-type RNA editing factor activities > RNA editing factor (MEF19)
Identifier: 16.11.3.3.4.14
Parent bin: RNA processing > organelle machinery > RNA modification > C-to-U RNA editing > PPR-type RNA editing factor activities
